A KEGG organism pathway
Organism: Knoellia sp. S7-12 (Prokaryotes > Bacteria > Actinomycetota > Knoellia)
Projected from a reference pathway through KEGG orthologs, so not all of it need apply to this organism.
Only part of this genome's gene assignments is listed here.

## Reaction sequence 1 (genes listed for only part of it)
1. Ammonia => L-Glutamine. Reaction R00253.
2. L-Glutamine => Carbamoyl phosphate. 2 ATP + L-Glutamine + HCO3- + H2O <=> 2 ADP + Orthophosphate + L-Glutamate + Carbamoyl phosphate (R00575, EC 6.3.5.5). Catalysed by carbamoyl-phosphate synthase large subunit: carB (V6K52_09335); carbamoyl-phosphate synthase small subunit: carA (V6K52_09330).
3. Carbamoyl phosphate => L-Citrulline. Carbamoyl phosphate + L-Ornithine <=> Orthophosphate + L-Citrulline (R01398, EC 2.1.3.3). Catalysed by ornithine carbamoyltransferase: argF (V6K52_08915).
4. L-Citrulline => N-(L-Arginino)succinate. ATP + L-Citrulline + L-Aspartate <=> AMP + Diphosphate + N-(L-Arginino)succinate (R01954, EC 6.3.4.5). Catalysed by argininosuccinate synthase: argG (V6K52_08670).
5. N-(L-Arginino)succinate => L-Arginine. N-(L-Arginino)succinate <=> Fumarate + L-Arginine (R01086, EC 4.3.2.1). Catalysed by argininosuccinate lyase: argH (V6K52_08925).
6. L-Arginine => CO2 + Ammonia. Reaction R13308.

## Reaction sequence 2 (genes listed for only part of it)
1. L-Glutamate => N-Acetyl-L-glutamate. Acetyl-CoA + L-Glutamate <=> CoA + N-Acetyl-L-glutamate (R00259, EC 2.3.1.1). Catalysed by N-acetylglutamate synthase: V6K52_05815.
2. N-Acetyl-L-glutamate => N-Acetyl-L-glutamate 5-phosphate. ATP + N-Acetyl-L-glutamate <=> ADP + N-Acetyl-L-glutamate 5-phosphate (R02649, EC 2.7.2.8). Catalysed by acetylglutamate kinase: argB (V6K52_08905).
3. N-Acetyl-L-glutamate 5-phosphate => N-Acetyl-L-glutamate 5-semialdehyde. N-Acetyl-L-glutamate 5-semialdehyde + Orthophosphate + NADP+ <=> N-Acetyl-L-glutamate 5-phosphate + NADPH + H+ (R03443, EC 1.2.1.38). Catalysed by N-acetyl-gamma-glutamyl-phosphate reductase: argC (V6K52_08890).
4. N-Acetyl-L-glutamate 5-semialdehyde => N-Acetylornithine. Reaction R02283.
5. N-Acetylornithine => L-Ornithine. Reaction R00669 or R02282.

## Further reactions
L-Arginine => L-Ornithine + Urea. L-Arginine + H2O <=> L-Ornithine + Urea (R00551, EC 3.5.3.1). Catalysed by arginase: V6K52_04825.
L-Glutamine => Ammonia. L-Glutamine + H2O <=> L-Glutamate + Ammonia (R00256, EC 6.3.5.5). Catalysed by carbamoyl-phosphate synthase large subunit: carB; carbamoyl-phosphate synthase small subunit: carA.
2-Oxoglutarate => L-Glutamate. L-Aspartate + 2-Oxoglutarate <=> Oxaloacetate + L-Glutamate (R00355, EC 2.6.1.1). Catalysed by aspartate aminotransferase: V6K52_15780.

This pathway is Arginine biosynthesis - Knoellia sp. S7-12.
KEGG pathway kno00220
Class: Metabolism > Amino acid metabolism

## Modules complete in this genome
Ornithine biosynthesis, glutamate => ornithine (M00028)
Arginine biosynthesis, ornithine => arginine (M00844)
Ornithine-ammonia cycle (M00978)
